A KEGG organism pathway
Organism: Theropithecus gelada (gelada) (Eukaryotes > Animals > Mammals > Primates)
Derived from the reference map by orthology, which does not show that the pathway is active here.

Interactions and regulation (reference wiring, genes placed by orthology)
* EGF activates EGFR.
* EGFR activates PLCG1/PLCG2 and SHC1 group (SHC1, SHC2, SHC3, SHC4) by phosphorylation.
* EGFR activates PIK3CA group (PIK3CA, PIK3CB, PIK3CD, PIK3R2, PIK3R3, PIK3R1).
* PLCG1/PLCG2 activates D-myo-Inositol 1,4,5-trisphosphate and Diacylglycerol.
* Diacylglycerol activates PRKCA/PRKCB/PRKCG.
* PRKCA/PRKCB/PRKCG indirectly activates HRAS/KRAS/NRAS.
* HRAS/KRAS/NRAS activates BRAF/RAF1/ARAF and PIK3CA group.
* PIK3CA group activates Phosphatidylinositol-3,4,5-trisphosphate.
* Phosphatidylinositol-3,4,5-trisphosphate activates AKT3/AKT2/AKT1.
* AKT3/AKT2/AKT1 activates MTOR by phosphorylation.
* BRAF/RAF1/ARAF activates MAP2K1/MAP2K2 by phosphorylation.
* MAP2K1/MAP2K2 activates MAPK3/MAPK1 by phosphorylation.
* SHC1 group activates GRB2.
* GRB2 activates SOS1/SOS2.
* SOS1/SOS2 activates HRAS/KRAS/NRAS.
* TGFA activates EGFR.
* PDGFA/PDGFB activates PDGFRA/PDGFRB.
* PDGFRA/PDGFRB activates PLCG1/PLCG2 and SHC1 group by phosphorylation.
* PDGFRA/PDGFRB activates PIK3CA group.
* IGF1 activates IGF1R.
* IGF1R activates PLCG1/PLCG2 and SHC1 group by phosphorylation.
* IGF1R activates PIK3CA group.
* Calcium cation activates CALML6 group (CALML6, CALM3, CALML4, CALM1, CALML3, CALML5, CALM2, 112631384 [CALM]) and PRKCA/PRKCB/PRKCG.
* CALML6 group activates CAMK1 group (CAMK1, CAMK1G, CAMK1D, CAMK2B, CAMK2D, CAMK2A, CAMK2G, CAMK4).
* CAMK1 group indirectly activates HRAS/KRAS/NRAS.
* CDKN2A/112607790 [CDKN2A] has lost its interaction with MDM2.
* MDM2 inhibits TP53.
* TP53 induces expression of CDKN1A.
* CDKN1A inhibits the complex of CCND1 + CDK4/CDK6.
* The complex of CCND1 + CDK4/CDK6 phosphorylates RB1.
* RB1 dissociates from E2F1/E2F2/E2F3.
* PTEN has lost its interaction with Phosphatidylinositol-3,4,5-trisphosphate.
* D-myo-Inositol 1,4,5-trisphosphate activates PLCG1/PLCG2.
* CDKN2A/112607790 [CDKN2A] has lost its interaction with the complex of CCND1 + CDK4/CDK6.
* TP53 has lost its interaction with CDKN1A, GADD45G/GADD45A/GADD45B, BAX, BAK1, DDB2 and POLK.
* The complex of CCND1 + CDK4/CDK6 phosphorylates RB1.

Genes
* PIK3CA (112618874): phosphatidylinositol 4,5-bisphosphate 3-kinase catalytic subunit alpha isoform [K00922; EC 2.7.1.153]
* PIK3CB (112619294): phosphatidylinositol 4,5-bisphosphate 3-kinase catalytic subunit beta isoform [K00922; EC 2.7.1.153]
* PIK3CD (112634042): phosphatidylinositol 4,5-bisphosphate 3-kinase catalytic subunit delta isoform [K00922; EC 2.7.1.153]
* PTEN (112631315): phosphatidylinositol 3,4,5-trisphosphate 3-phosphatase and dual-specificity protein phosphatase PTEN isoform X1 [K01110; EC 3.1.3.16, 3.1.3.48, 3.1.3.67]
* PLCG1 (112632711): 1-phosphatidylinositol 4,5-bisphosphate phosphodiesterase gamma-1 [K01116; EC 3.1.4.11]
* CDK4 (112634055): cyclin-dependent kinase 4 isoform X1 [K02089; EC 2.7.11.22]
* CDK6 (112620347): cyclin-dependent kinase 6 [K02091; EC 2.7.11.22]
* BAX (112613606): apoptosis regulator BAX isoform X1 [K02159]
* CALML6 (112609174): calmodulin-like protein 6 isoform X1 [K02183]
* CALM3 (112612423): calmodulin-3 isoform X1 [K02183]
* CALML4 (112627411): LOW QUALITY PROTEIN: calmodulin-like protein 4 [K02183]
* CALM1 (112628492): calmodulin-1 isoform X1 [K02183]
* 112631384: calmodulin [K02183]
* CALML3 (112631589): calmodulin-like protein 3 [K02183]
* CALML5 (112631867): calmodulin-like protein 5 [K02183]
* CALM2 (112636897): calmodulin-2 isoform X1 [K02183]
* PIK3R2 (112612001): phosphatidylinositol 3-kinase regulatory subunit beta isoform X1 [K02649]
* PIK3R3 (112614522): phosphatidylinositol 3-kinase regulatory subunit gamma isoform X1 [K02649]
* PIK3R1 (112625914): phosphatidylinositol 3-kinase regulatory subunit alpha isoform X1 [K02649]
* PRKCA (112609643): protein kinase C alpha type [K02677; EC 2.7.11.13]
* HRAS (112607359): GTPase HRas isoform X1 [K02833]
* SOS1 (112604731): son of sevenless homolog 1 isoform X1 [K03099]
* SOS2 (112628758): LOW QUALITY PROTEIN: son of sevenless homolog 2 [K03099]
* POLK (112625894): DNA polymerase kappa [K03511; EC 2.7.7.7]
* EGF (112624610): pro-epidermal growth factor isoform X1 [K04357]
* PDGFA (112620011): platelet-derived growth factor subunit A [K04359]
* EGFR (112620091): epidermal growth factor receptor isoform X1 [K04361; EC 2.7.10.1]
* PDGFRA (112625154): platelet-derived growth factor receptor alpha isoform X1 [K04363; EC 2.7.10.1]
* GRB2 (112608918): growth factor receptor-bound protein 2 isoform X1 [K04364]
* BRAF (112620354): serine/threonine-protein kinase B-raf [K04365; EC 2.7.11.1]
* RAF1 (112619721): RAF proto-oncogene serine/threonine-protein kinase isoform X1 [K04366; EC 2.7.11.1]
* MAP2K1 (112627624): dual specificity mitogen-activated protein kinase kinase 1 isoform X1 [K04368; EC 2.7.12.2]
* MAP2K2 (112612394): LOW QUALITY PROTEIN: dual specificity mitogen-activated protein kinase kinase 2 [K04369; EC 2.7.12.2]
* MAPK3 (112614214): mitogen-activated protein kinase 3 isoform X1 [K04371; EC 2.7.11.24]
* MAPK1 (112632792): mitogen-activated protein kinase 1 isoform X1 [K04371; EC 2.7.11.24]
* GADD45G (112608708): growth arrest and DNA damage-inducible protein GADD45 gamma [K04402]
* GADD45A (112611273): growth arrest and DNA damage-inducible protein GADD45 alpha isoform X1 [K04402]
* GADD45B (112612483): growth arrest and DNA damage-inducible protein GADD45 beta isoform X1 [K04402]
* TP53 (112610199): cellular tumor antigen p53 isoform X1 [K04451]
* AKT3 (112609286): RAC-gamma serine/threonine-protein kinase isoform X1 [K04456; EC 2.7.11.1]
* AKT2 (112612288): RAC-beta serine/threonine-protein kinase isoform X1 [K04456; EC 2.7.11.1]
* AKT1 (112629473): RAC-alpha serine/threonine-protein kinase isoform X1 [K04456; EC 2.7.11.1]
* CCND1 (112605640): G1/S-specific cyclin-D1 isoform X1 [K04503]
* CAMK2B (112621751): calcium/calmodulin-dependent protein kinase type II subunit beta isoform X1 [K04515; EC 2.7.11.17]
* CAMK2D (112624412): calcium/calmodulin-dependent protein kinase type II subunit delta isoform X1 [K04515; EC 2.7.11.17]
* CAMK2A (112625819): calcium/calmodulin-dependent protein kinase type II subunit alpha isoform X1 [K04515; EC 2.7.11.17]
* CAMK2G (112631191): calcium/calmodulin-dependent protein kinase type II subunit gamma isoform X1 [K04515; EC 2.7.11.17]
* IGF1R (112628505): insulin-like growth factor 1 receptor isoform X1 [K05087; EC 2.7.10.1]
* PDGFRB (112626117): platelet-derived growth factor receptor beta isoform X1 [K05089; EC 2.7.10.1]
* IGF1 (112635504): insulin-like growth factor I isoform X1 [K05459]
* PLCG2 (112614034): 1-phosphatidylinositol 4,5-bisphosphate phosphodiesterase gamma-2 [K05859; EC 3.1.4.11]
* CAMK4 (112626099): calcium/calmodulin-dependent protein kinase type IV isoform X1 [K05869; EC 2.7.11.17]
* SHC1 (112628791): SHC-transforming protein 1 isoform X1 [K06279]
* RB1 (112610754): retinoblastoma-associated protein [K06618]
* E2F3 (112623737): transcription factor E2F3 isoform X1 [K06620]
* CDKN2A (112607787): cyclin-dependent kinase inhibitor 2A [K06621]
* 112607790: cyclin-dependent kinase inhibitor 2A [K06621]
* CDKN1A (112623750): cyclin-dependent kinase inhibitor 1 isoform X1 [K06625]
* MDM2 (112634274): E3 ubiquitin-protein ligase Mdm2 isoform X1 [K06643; EC 2.3.2.27]
* MTOR (112623568): serine/threonine-protein kinase mTOR [K07203; EC 2.7.11.1]
* KRAS (112634105): GTPase KRas isoform X1 [K07827]
* NRAS (112619416): GTPase NRas isoform X1 [K07828]
* TGFA (112604653): protransforming growth factor alpha isoform X1 [K08774]
* CAMK1 (112618667): calcium/calmodulin-dependent protein kinase type 1 isoform X1 [K08794; EC 2.7.11.17]
* CAMK1G (112626293): calcium/calmodulin-dependent protein kinase type 1G [K08794; EC 2.7.11.17]
* CAMK1D (112631767): calcium/calmodulin-dependent protein kinase type 1D isoform X1 [K08794; EC 2.7.11.17]
* ARAF (112616121): serine/threonine-protein kinase A-Raf [K08845; EC 2.7.11.1]
* E2F2 (112629771): transcription factor E2F2 [K09389]
* DDB2 (112606094): DNA damage-binding protein 2 isoform X1 [K10140]
* BAK1 (112622824): bcl-2 homologous antagonist/killer isoform X1 [K14021]
* PDGFB (112633086): platelet-derived growth factor subunit B [K17386]
* SHC2 (112612298): SHC-transforming protein 2 [K17447]
* SHC3 (112608168): SHC-transforming protein 3 [K17448]
* SHC4 (112627393): SHC-transforming protein 4 [K17449]
* E2F1 (112632890): transcription factor E2F1 [K17454]
* PRKCB (112614190): protein kinase C beta type isoform X1 [K19662; EC 2.7.11.13]
* PRKCG (112613317): protein kinase C gamma type [K19663; EC 2.7.11.13]

The pathway described above: Glioma - Theropithecus gelada (gelada)
KEGG pathway tge05214
Class: Human Diseases > Cancer: specific types
